A KEGG organism pathway
Organism: Cronobacter sakazakii ES15 (Prokaryotes > Bacteria > Enterobacteria > Cronobacter)
Derived from the reference map by orthology, which does not show that the pathway is active here.

## Reaction sequence 1
Step 1: UDP-glucose => UDP-glucuronate. UDP-glucose + H2O + 2 NAD+ <=> UDP-glucuronate + 2 NADH + 2 H+ (R00286, EC 1.1.1.22). Catalysed by UDPglucose 6-dehydrogenase: ugd (ES15_1761).
Step 2: UDP-glucuronate <=> UDP-D-galacturonate (R01385, EC 5.1.3.6). Catalysed by UDP-glucuronate 4-epimerase: ES15_1762.

## Further reactions
* L-Ribulose 5-phosphate <=> D-Xylulose 5-phosphate (R05850, EC 5.1.3.4). Catalysed by L-ribulose-5-phosphate 4-epimerase: ES15_3261.

This pathway is Ascorbate and aldarate metabolism - Cronobacter sakazakii ES15.
KEGG pathway csk00053
Class: Metabolism > Carbohydrate metabolism

## Modules complete in this genome
* UDP-GlcA/GalA biosynthesis, UDP-Glc => UDP-GlcA => UDP-GalA (M00999)
